# Glutathione metabolism - Spiribacter roseus
KEGG pathway sros00480
Organism: Spiribacter roseus (Prokaryotes > Bacteria > other Gammaproteobacteria > Spiribacter)
Projected from a reference pathway through KEGG orthologs, so not all of it need apply to this organism.
Class: Metabolism > Metabolism of other amino acids

Glutathione biosynthesis, glutamate => glutathione (module M00118, complete in this genome):
1. L-Glutamate => gamma-L-Glutamyl-L-cysteine. ATP + L-Glutamate + L-Cysteine <=> ADP + Orthophosphate + gamma-L-Glutamyl-L-cysteine (R00894, EC 6.3.2.2). Catalysed by glutamate---cysteine ligase: BBH56_03365.
2. gamma-L-Glutamyl-L-cysteine => Glutathione. ATP + gamma-L-Glutamyl-L-cysteine + Glycine <=> ADP + Orthophosphate + Glutathione (R00497, EC 6.3.2.3). Catalysed by glutathione synthase: BBH56_00775.

Further reactions:
NADPH + Glutathione disulfide => NADP+ + Glutathione. 2 Glutathione + NADP+ <=> Glutathione disulfide + NADPH + H+ (R00115, EC 1.8.1.7). Catalysed by glutathione reductase (NADPH): BBH56_00440.
Glutathione => Glutathione disulfide. Hydrogen peroxide + 2 Glutathione <=> Glutathione disulfide + 2 H2O (R00274, EC 1.11.1.9). Catalysed by glutathione peroxidase: BBH56_08250.
Glutathione => Cys-Gly + L-Glutamate. Glutathione + H2O <=> Cys-Gly + L-Glutamate (R00494, EC 3.4.19.13). Catalysed by gamma-glutamyltranspeptidase / glutathione hydrolase: BBH56_02815.
Glutathione + L-Amino acid => (5-L-Glutamyl)-L-amino acid + Cys-Gly. Glutathione + L-Amino acid <=> Cys-Gly + (5-L-Glutamyl)-L-amino acid (R01262, EC 2.3.2.2). Catalysed by gamma-glutamyltranspeptidase / glutathione hydrolase: BBH56_02815.
R-S-Glutathione => R-S-Cysteinylglycine + L-Glutamate. R-S-Glutathione + H2O <=> R-S-Cysteinylglycine + L-Glutamate (R03916, EC 2.3.2.2). Catalysed by gamma-glutamyltranspeptidase / glutathione hydrolase: BBH56_02815.
NADP+ => NADPH. Isocitrate + NADP+ <=> 2-Oxoglutarate + CO2 + NADPH + H+ (R00267, EC 1.1.1.42). Catalysed by isocitrate dehydrogenase: BBH56_03635.
NADP+ => NADPH. beta-D-Glucose 6-phosphate + NADP+ <=> D-Glucono-1,5-lactone 6-phosphate + NADPH + H+ (R02736, EC 1.1.1.363, 1.1.1.49). Catalysed by glucose-6-phosphate 1-dehydrogenase: BBH56_03255.

Other genes on the map:
BBH56_08115: hypothetical protein

Modules complete in this genome:
Glutathione biosynthesis, glutamate => glutathione (M00118)
